EMBL GEMs Bradyrhizobium erythrophlei GAS242: Amino Acid Metabolism
Organism: Bradyrhizobium erythrophlei GAS242
9 reactions and 7 genes.
The model file names no subsystems; reactions are grouped by the subsystem or pathway that their identifiers have in BiGG, VMH, KEGG or MetaCyc, so a group may be only a fragment of its pathway.

reaction | equation | compartment | EC | gene rule | PMID
L-alanine dehydrogenase | L-Alanine + H2O + NAD+ → H+ + NADH + Ammonium + Pyruvate | cytosol | 1.4.1.1 | WP_079568436.1 | -
Citramalate synthase | Acetyl-CoA + H2O + Pyruvate → CoA + H+ + Citramalate | cytosol | - | WP_079568757.1 | -
Citramalate dehydratase | Citramalate ⇌ H2O + Citraconate | cytosol | - | - | -
3-methylmalate hydratase | H2O + Citraconate ⇌ D-erythro-3-Methylmalate | cytosol | 4.2.1.35 | - | -
3-methylmalate dehydrogenase | NAD+ + D-erythro-3-Methylmalate → H+ + NADH + 2-methyl-3-oxosuccinate | cytosol | 1.1.1 | WP_079565952.1 | -
2-methyl-3-oxosuccinate decarboxylation | H+ + 2-methyl-3-oxosuccinate → 2-Oxobutanoate + CO2 | cytosol | 4.1.1.3 | none (spontaneous) | -
Ornithine transacetylase | N2-Acetyl-L-ornithine + L-Glutamate ⇌ N-Acetyl-L-glutamate + Ornithine | cytosol | 2.3.1.35 | WP_079565512.1 or WP_079567963.1 | -
Phenylacetate-CoA ligase (hydroxyphenylacetate) | ATP + CoA + 4-Hydroxyphenylacetate → AMP + Diphosphate + 4 Hydroxyphenylacetyl CoA C29H42N7O18P3S | cytosol | 6.2.1.- | WP_079567848.1 or WP_079571940.1 | -
Phenylacetate-CoA ligase (indoleacetate) | ATP + CoA + Indole 3 acetate → AMP + Diphosphate + S-2-(indol-3-yl)acetyl-CoA | cytosol | - | WP_079567848.1 or WP_079571940.1 | -

Genes: WP_079565952.1, WP_079568436.1, WP_079568757.1, WP_079565512.1, WP_079567963.1, WP_079567848.1, WP_079571940.1